# Starch and sucrose metabolism - Aeribacillus pallidus
KEGG pathway apak00500
Organism: Aeribacillus pallidus (Prokaryotes > Bacteria > Bacilli > Aeribacillus)
Derived from the reference map by orthology, which does not show that the pathway is active here.
Class: Metabolism > Carbohydrate metabolism

Reactions:
- D-Glucose 1-phosphate => UDP-glucose. UTP + D-Glucose 1-phosphate <=> Diphosphate + UDP-glucose (R00289, EC 2.7.7.9). Catalysed by UTP--glucose-1-phosphate uridylyltransferase: AP3564_03740, AP3564_07625.
- D-Glucose 1-phosphate <=> D-Glucose 6-phosphate (R08639, EC 5.4.2.2). Catalysed by phosphoglucomutase: AP3564_02855.
- D-Glucose => D-Glucose 6-phosphate. ATP + D-Glucose <=> ADP + D-Glucose 6-phosphate (R00299, EC 2.7.1.2). Catalysed by glucokinase: AP3564_18125.
- D-Glucose 6-phosphate <=> D-Fructose 6-phosphate (R00771, EC 5.3.1.9). Catalysed by glucose-6-phosphate isomerase: AP3564_09310.
- alpha,alpha'-Trehalose 6-phosphate => D-Glucose + D-Glucose 6-phosphate. H2O + alpha,alpha'-Trehalose 6-phosphate <=> D-Glucose + D-Glucose 6-phosphate (R00837, EC 3.2.1.122, 3.2.1.93). Catalysed by trehalose-6-phosphate hydrolase: AP3564_10590; maltose-6'-phosphate glucosidase: AP3564_01900.
- alpha,alpha-Trehalose => alpha,alpha'-Trehalose 6-phosphate. alpha,alpha-Trehalose + Protein N(pi)-phospho-L-histidine <=> alpha,alpha'-Trehalose 6-phosphate + Protein histidine (R02780, EC 2.7.1.201). Catalysed by sugar PTS system EIIA component: AP3564_01890, AP3564_10580; trehalose PTS system EIIBC or EIIBCA component: AP3564_10585.
- 6-Phospho-beta-D-glucosyl-(1,4)-D-glucose => D-Glucose 6-phosphate + D-Glucose. 6-Phospho-beta-D-glucosyl-(1,4)-D-glucose + H2O <=> D-Glucose + D-Glucose 6-phosphate (R00839, EC 3.2.1.86). Catalysed by 6-phospho-beta-glucosidase: AP3564_07870, AP3564_07875.
- Starch <=> Dextrin + Maltose (R02112, EC 3.2.1.133). Catalysed by cyclomaltodextrinase / maltogenic alpha-amylase / neopullulanase: AP3564_13810.
- Maltose => D-Glucose. Maltose + H2O <=> 2 D-Glucose (R00028, EC 3.2.1.20). Catalysed by alpha-glucosidase: AP3564_13720, AP3564_13835.
- Maltose => Maltose 6'-phosphate. Protein N(pi)-phospho-L-histidine + Maltose <=> Protein histidine + Maltose 6'-phosphate (R04111, EC 2.7.1.208). Catalysed by alpha-glucoside PTS system EIICB component: AP3564_01905; sugar PTS system EIIA component: AP3564_01890, AP3564_10580.
- Maltose 6'-phosphate => D-Glucose + D-Glucose 6-phosphate. H2O + Maltose 6'-phosphate <=> D-Glucose + D-Glucose 6-phosphate (R00838, EC 3.2.1.122). Catalysed by maltose-6'-phosphate glucosidase: AP3564_01900.
- Dextrin => D-Glucose. Dextrin + H2O <=> D-Glucose + Dextrin (R01791, EC 3.2.1.10). Catalysed by oligo-1,6-glucosidase: AP3564_13685.
- Cyclomaltodextrin => Maltodextrin. Cyclomaltodextrin + H2O <=> Maltodextrin (R03122, EC 3.2.1.54). Catalysed by cyclomaltodextrinase / maltogenic alpha-amylase / neopullulanase: AP3564_13810.
- Maltodextrin => Maltose. Maltodextrin + H2O <=> Maltose (R11262, EC 3.2.1.133). Catalysed by cyclomaltodextrinase / maltogenic alpha-amylase / neopullulanase: AP3564_13810.
- Sucrose => D-Glucose + D-Fructose. Sucrose + H2O <=> D-Fructose + D-Glucose (R00801, EC 3.2.1.10, 3.2.1.20, 3.2.1.26). Catalysed by oligo-1,6-glucosidase: AP3564_13685; alpha-glucosidase: AP3564_13720, AP3564_13835; beta-fructofuranosidase: AP3564_10740.
- D-Fructose => D-Fructose 6-phosphate. ATP + D-Fructose <=> ADP + D-Fructose 6-phosphate (R00760, EC 2.7.1.4). Catalysed by fructokinase: AP3564_10745, AP3564_08455.
- Sucrose => Sucrose 6-phosphate. Sucrose + Protein N(pi)-phospho-L-histidine <=> Sucrose 6-phosphate + Protein histidine (R00811, EC 2.7.1.211). Catalysed by sucrose PTS system EIIBCA or EIIBC component: AP3564_10735.
- Sucrose 6-phosphate => D-Fructose + D-Glucose 6-phosphate. Sucrose 6-phosphate + H2O <=> D-Fructose + D-Glucose 6-phosphate (R03921, EC 3.2.1.26). Catalysed by beta-fructofuranosidase: AP3564_10740.
- Isomaltose => D-Glucose. Isomaltose + H2O <=> alpha-D-Glucose + D-Glucose (R01718, EC 3.2.1.10). Catalysed by oligo-1,6-glucosidase: AP3564_13685.

Compounds on the reference map, across all species:
UDP-glucose; D-Glucose; D-Fructose 6-phosphate; Sucrose; D-Glucose 6-phosphate; D-Fructose; D-Glucose 1-phosphate; Cellobiose; Maltose; Isomaltose; Starch; Dextran; GDP-glucose; ADP-glucose; CDP-glucose; beta-D-Glucose 1-phosphate; alpha,alpha'-Trehalose 6-phosphate; Amylose; Dextrin; Cellulose; beta-D-Glucoside; 1,3-beta-D-Glucan; Cyclomaltodextrin; alpha,alpha-Trehalose; alpha-D-Glucose 1,6-bisphosphate; Levanbiose; Cellodextrin; Maltodextrin; Sucrose 6'-phosphate; Maltose 6'-phosphate; (2,1-beta-D-Fructosyl)n; 6-Phospho-beta-D-glucosyl-(1,4)-D-glucose; 3-Ketosucrose; Levan; 1-alpha-D-[(1->4)-alpha-D-Glucosyl](n-1)-alpha-D-glucopyranoside; Sucrose 6-phosphate; alpha-Maltose 1-phosphate

Related pathways:
- Glycolysis / Gluconeogenesis; Amino sugar and nucleotide sugar metabolism
